# Steroid biosynthesis - Natrinema versiforme
KEGG pathway nvr00100
Organism: Natrinema versiforme (Prokaryotes > Archaea > Methanobacteriota > Natrinema)
The steps and any description are KEGG's general ones. This genome's genes are matched to them by orthology.
Class: Metabolism > Lipid metabolism

[Reactions]
  trans,trans-Farnesyl diphosphate => Presqualene diphosphate. 2 trans,trans-Farnesyl diphosphate <=> Diphosphate + Presqualene diphosphate (R00702, EC 2.5.1.21). Catalysed by farnesyl-diphosphate farnesyltransferase: FEJ81_13325.
  Presqualene diphosphate => Squalene. Presqualene diphosphate + NADPH + H+ <=> Diphosphate + Squalene + NADP+ (R02872, EC 2.5.1.21). Catalysed by farnesyl-diphosphate farnesyltransferase: FEJ81_13325.
